Organism: Arabidopsis thaliana
Source: MapMan bin assignment (PLAZA 5.0)

Genes assigned to this bin (1):
- AT3G21290 (dentin sialophosphoprotein-like protein)

MapMan bin: RNA processing > mRNA silencing > miRNA pathway > HYL1-interacting scaffold factor (CARP9)
Identifier: 16.9.2.4
Parent bin: RNA processing > mRNA silencing > miRNA pathway
